Methylamine degradation in Pseudochryseolinea flava

Class: One-carbon metabolism. Proteins placed by automatic annotation (unreviewed entries).

Other members. Genes: DQQ10_07910 (A0A364Y5R9)
